Pathway: Inositol phosphate metabolism - Corynebacterium sphenisci
KEGG pathway csph00562
Organism: Corynebacterium sphenisci (Prokaryotes > Bacteria > Actinomycetota > Corynebacterium)
Genes are placed on KEGG's reference pathway by orthology. The organism may not use every step.
Class: Metabolism > Carbohydrate metabolism

## Reactions
  1D-myo-Inositol 3-phosphate => myo-Inositol. 1D-myo-Inositol 3-phosphate + H2O <=> myo-Inositol + Orthophosphate (R01187, EC 3.1.3.25). Catalysed by myo-inositol-1(or 4)-monophosphatase: CSPHI_05875, CSPHI_07500.
  Inositol 1-phosphate => myo-Inositol. Inositol 1-phosphate + H2O <=> myo-Inositol + Orthophosphate (R01185, EC 3.1.3.25). Catalysed by myo-inositol-1(or 4)-monophosphatase: CSPHI_05875, CSPHI_07500.
  Glycerone phosphate => D-Glyceraldehyde 3-phosphate. D-Glyceraldehyde 3-phosphate <=> Glycerone phosphate (R01015, EC 5.3.1.1). Catalysed by triosephosphate isomerase (TIM): CSPHI_06380.
  1D-myo-Inositol 3-phosphate => 1-Phosphatidyl-1D-myo-inositol 3-phosphate. 1D-myo-Inositol 3-phosphate + CDP-diacylglycerol <=> 1-Phosphatidyl-1D-myo-inositol 3-phosphate + CMP (R13328, EC 2.7.8.-). Catalysed by phosphatidylinositol phosphate synthase: CSPHI_06040.
  myo-Inositol 4-phosphate => myo-Inositol. myo-Inositol 4-phosphate + H2O <=> myo-Inositol + Orthophosphate (R01186, EC 3.1.3.25). Catalysed by myo-inositol-1(or 4)-monophosphatase: CSPHI_05875, CSPHI_07500.
  D-Glucose 6-phosphate <=> 1D-myo-Inositol 3-phosphate (R07324, EC 5.5.1.4). Catalysed by myo-inositol-1-phosphate synthase: CSPHI_11980.

## Compounds on the reference map, across all species
Acetyl-CoA; D-Glucose 6-phosphate; Glycerone phosphate; D-Glyceraldehyde 3-phosphate; myo-Inositol; D-Glucuronate; 3-Oxopropanoate; D-Tagaturonate; 1,2-Diacyl-sn-glycerol; 2,4,6/3,5-Pentahydroxycyclohexanone; Inositol 1-phosphate; 1-Phosphatidyl-D-myo-inositol; Phytic acid; 1D-myo-Inositol 1,4-bisphosphate; 1D-myo-Inositol 1,3,4-trisphosphate; D-myo-Inositol 1,4,5-trisphosphate; 1D-myo-Inositol 1,3,4,5-tetrakisphosphate; 1-Phosphatidyl-1D-myo-inositol 4-phosphate; 1D-myo-Inositol 1,3,4,5,6-pentakisphosphate; myo-Inositol 4-phosphate; D-Bornesitol; L-Bornesitol; 1D-myo-Inositol 3-phosphate; D-myo-Inositol 1,3-bisphosphate; D-myo-Inositol 3,4-bisphosphate; 3D-3,5/4-Trihydroxycyclohexane-1,2-dione; 1D-myo-Inositol 1,3,4,6-tetrakisphosphate; 1D-myo-Inositol 3,4,5,6-tetrakisphosphate; 1-Phosphatidyl-1D-myo-inositol 3-phosphate; D-myo-Inositol 1,2,4,5,6-pentakisphosphate; Inositol 1,2,3,5,6-pentakisphosphate; 1-Phosphatidyl-D-myo-inositol 4,5-bisphosphate; Phosphatidylinositol-3,4,5-trisphosphate; scyllo-Inositol; 2-Deoxy-5-keto-D-gluconic acid; 2-Deoxy-5-keto-D-gluconic acid 6-phosphate; 1-Phosphatidyl-1D-myo-inositol 3,4-bisphosphate; 1D-myo-Inositol 1,4,5,6-tetrakisphosphate; 1-Phosphatidyl-1D-myo-inositol 3,5-bisphosphate; 1-Phosphatidyl-1D-myo-inositol 5-phosphate; 5-Deoxy-D-glucuronate; CDP-1L-myo-inositol; Bis(1L-myo-inositol)-3,1'-phosphate 1-phosphate; 1D-chiro-Inositol; 1-Keto-D-chiro-inositol; 3-Dehydro-scyllo-inosose; 5-Dehydro-L-gluconate

## Related pathways
  Glycolysis / Gluconeogenesis; Citrate cycle (TCA cycle); Pentose and glucuronate interconversions; Glycerophospholipid metabolism
